5-aminoimidazole ribonucleotide biosynthesis I

Organism: Sphagnum fallax
Source: SfallaxCyc enzyme list, placed on PMN pathways by enzyme name (computationally predicted pathway/genome database)

Identifier: PWY-6121
Pathway class: 5-Aminoimidazole Ribonucleotide Biosynthesis
Part of: superpathway of purine nucleotides de novo biosynthesis I
Linked pathways: glycine -> glycine biosynthesis I; 5-amino-1-(5-phospho-β-D-ribosyl)imidazole -> inosine-5'-phosphate biosynthesis I
Evidence in the reference record: experimental

Summary (from the reference record of this pathway):
5-amino-1-(5-phospho-β-D-ribosyl)imidazole (AIR) is a key intermediate in the biosynthesis of purine nocleotides and thiamine. It is synthesized from 5-phospho-α-D-ribose 1-diphosphate (PRPP) in 5 steps, catalyzed by the enzymes amidophosphoribosyl transferase, phosphoribosylamine-glycine ligase, phosphoribosylglycinamide formyltransferase, phosphoribosylformylglycinamide synthetase and phosphoribosylformylglycinamide cyclo-ligase. The pathway is highly conserved among organisms, but its regulation and the organization of the genes encoding the enzymes vary. Regulation of the pathway has been well studied in microbes such as Escherichia coli, Bacillus subtilis and Saccharomyces cerevisiae, but little is known about its regulation in higher eukaryotes [PMID 8938402]. Some organisms, such as the mycoplasmas, do not biosynthesize purine and pyrimidine bases de novo and must rely on salvage pathways [PMID 11737647].

Reactions in order:
1. 5-phospho-α-D-ribose 1-diphosphate + L-glutamine + H2O => 5-phospho-β-D-ribosylamine + diphosphate + L-glutamate (EC 2.4.2.14; PRPPAMIDOTRANS-RXN)
   enzyme: amidophosphoribosyltransferase, encoded by Sphfalx01G118700, Sphfalx05G062200
2. 5-phospho-β-D-ribosylamine + ATP + glycine => H+ + ADP + phosphate + N1-(5-phospho-β-D-ribosyl)glycinamide (EC 6.3.4.13; GLYRIBONUCSYN-RXN)
   no enzyme is linked to this step in the database
3. an N10-formyltetrahydrofolate + N1-(5-phospho-β-D-ribosyl)glycinamide => a tetrahydrofolate + N2-formyl-N1-(5-phospho-β-D-ribosyl)glycinamide + H+ (EC 2.1.2.2; GART-RXN)
   enzyme: phosphoribosylglycinamide formyltransferase, encoded by Sphfalx08G127700
4. ATP + N2-formyl-N1-(5-phospho-β-D-ribosyl)glycinamide + L-glutamine + H2O => H+ + L-glutamate + ADP + phosphate + 2-(formamido)-N1-(5-phospho-β-D-ribosyl)acetamidine (EC 6.3.5.3; FGAMSYN-RXN)
   enzyme: phosphoribosylformylglycinamide synthetase, encoded by Sphfalx03G088300, Sphfalx11G064800
5. ATP + 2-(formamido)-N1-(5-phospho-β-D-ribosyl)acetamidine => H+ + ADP + phosphate + 5-amino-1-(5-phospho-β-D-ribosyl)imidazole (EC 6.3.3.1; AIRS-RXN)
   enzyme: phosphoribosylformylglycinamide cyclo-ligase, encoded by Sphfalx17G020700

Genes (6): Sphfalx01G118700, Sphfalx05G062200, Sphfalx08G127700, Sphfalx03G088300, Sphfalx11G064800, Sphfalx17G020700
